EMBL GEMs Croceicoccus marinus E4A9: Amino acids and related molecules
Organism: Croceicoccus marinus E4A9
5 reactions and 4 genes.
The model file names no subsystems; reactions are grouped by the subsystem or pathway that their identifiers have in BiGG, VMH, KEGG or MetaCyc, so a group may be only a fragment of its pathway.

1. Dihydroxy acid dehydratase  2 3 dihydroxy 3 methylpentanoate
   (R)-2,3-Dihydroxy-3-methylpentanoate => H2O + R 2 Oxo 3 methylpentanoate  (cytosol)
   Genes: WP_066843903.1

2. Isoleucine dehydrogenase, EC 1.4.1.20, 1.4.1.9
   H2O + L-Isoleucine + NAD+ <=> H+ + NADH + Ammonium + R 2 Oxo 3 methylpentanoate  (cytosol)
   Genes: WP_066850488.1

3. Histidinol phosphate transaminase, EC 2.6.1.9
   L-Glutamate + 3-(Imidazol-4-yl)-2-oxopropyl phosphate => 2-Oxoglutarate + H+ + L-Histidinol phosphate  (cytosol)
   Genes: WP_066846435.1

4. Methylmalonate semialdehyde dehydrogenase  acylating
   CoA + NAD+ + S Methylmalonate semialdehyde => CO2 + NADH + Propanoyl-CoA  (cytosol)

5. Ornithine carbamoyltransferase, EC 2.1.3.3
   Carbamoyl phosphate + L Ornithine <=> L-Citrulline + H+ + Phosphate  (cytosol)
   Genes: WP_066842027.1